Phospholipid metabolism in Pseudovibrio denitrificans

Class: Lipid metabolism. Proteins placed by automatic annotation (unreviewed entries).

Member: acyl phosphate:glycerol-3-phosphate acyltransferase (EC 2.3.1.275). Genes: plsY (SAMN05444141_102797, A0A1I7A1H1), plsY (SAMN05444141_11290, A0A1I7DXL6)
  an acyl phosphate + sn-glycerol 3-phosphate = a 1-acyl-sn-glycero-3-phosphate + phosphate [RHEA:34075]
Member: phosphate acyltransferase (EC 2.3.1.274). Genes: plsX (SAMN05444141_104174, A0A1I7BPN5)
  a fatty acyl-[ACP] + phosphate = an acyl phosphate + holo-[ACP] [RHEA:42292]
